Organism: Chenopodium quinoa
Source: MapMan bin assignment (MapMan store resource 546)

Genes assigned to this bin (9):
aur62003158-ra, aur62007978-ra, aur62021367-ra, aur62021368-ra, aur62033279-ra, aur62033280-ra, aur62033281-ra, aur62034980-ra, aur62039336-ra

MapMan bin: Amino acid metabolism > amino acid degradation > branched-chain amino acids > branched-chain aminotransferase (BCAT)
Identifier: 4.6.7.1
Parent bin: Amino acid metabolism > amino acid degradation > branched-chain amino acids
